A KEGG organism pathway
Organism: Frischella perrara (Prokaryotes > Bacteria > other Gammaproteobacteria > Frischella)
The steps and any description are KEGG's general ones. This genome's genes are matched to them by orthology.

Reactions
  Trinitrotoluene => 4-Hydroxylamino-2,6-dinitrotoluene. Trinitrotoluene + 2 NADPH + 2 H+ <=> 4-Hydroxylamino-2,6-dinitrotoluene + 2 NADP+ + H2O (R08014, EC 1.-.-.-). Catalysed by nitroreductase / dihydropteridine reductase: FPB0191_01538.
  Trinitrotoluene => 4-Hydroxylamino-2,6-dinitrotoluene. Trinitrotoluene + 2 NADH + 2 H+ <=> 4-Hydroxylamino-2,6-dinitrotoluene + 2 NAD+ + H2O (R08017, EC 1.-.-.-). Catalysed by nitroreductase / dihydropteridine reductase: FPB0191_01538.
  Trinitrotoluene => 2-Hydroxylamino-4,6-dinitrotoluene. Trinitrotoluene + 2 NADH + 2 H+ <=> 2-Hydroxylamino-4,6-dinitrotoluene + 2 NAD+ + H2O (R08042, EC 1.-.-.-). Catalysed by nitroreductase / dihydropteridine reductase: FPB0191_01538.

This pathway is Nitrotoluene degradation - Frischella perrara.
KEGG pathway fpp00633
Class: Metabolism > Xenobiotics biodegradation and metabolism
